# Thhalv10020292m.g targets

Organism: Eutrema salsugineum
Source: PlantRegMap
Method: promoter motif matches that lie in conserved elements or pass the FunTFBS conservation filter

Targets with a functional binding site (FunTFBS) (10):
Thhalv10001756m.g, Thhalv10002459m.g, Thhalv10007908m.g, Thhalv10008162m.g, Thhalv10008730m.g, Thhalv10009636m.g, Thhalv10012908m.g, Thhalv10015217m.g, Thhalv10021028m.g, Thhalv10025125m.g

Targets with a motif in a conserved element (56):
Thhalv10000087m.g, Thhalv10000519m.g, Thhalv10000610m.g, Thhalv10001011m.g, Thhalv10002779m.g, Thhalv10002962m.g, Thhalv10003586m.g, Thhalv10003888m.g, Thhalv10004616m.g, Thhalv10004665m.g, Thhalv10004888m.g, Thhalv10005368m.g, Thhalv10005732m.g, Thhalv10005858m.g, Thhalv10006010m.g, Thhalv10007711m.g, Thhalv10009308m.g, Thhalv10009401m.g, Thhalv10009409m.g, Thhalv10010069m.g, Thhalv10010190m.g, Thhalv10010968m.g, Thhalv10011602m.g, Thhalv10011949m.g, Thhalv10012490m.g,
Thhalv10012946m.g, Thhalv10013735m.g, Thhalv10016033m.g, Thhalv10016685m.g, Thhalv10016737m.g, Thhalv10017456m.g, Thhalv10017530m.g, Thhalv10017958m.g, Thhalv10018204m.g, Thhalv10018541m.g, Thhalv10018854m.g, Thhalv10019986m.g, Thhalv10020591m.g, Thhalv10020632m.g, Thhalv10020648m.g, Thhalv10021072m.g, Thhalv10022024m.g, Thhalv10022786m.g, Thhalv10023515m.g, Thhalv10024224m.g, Thhalv10024759m.g, Thhalv10025088m.g, Thhalv10025134m.g, Thhalv10025203m.g, Thhalv10025819m.g,
Thhalv10025858m.g, Thhalv10026635m.g, Thhalv10027989m.g, Thhalv10028608m.g, Thhalv10028642m.g, Thhalv10028836m.g
